MapMan bin: Protein translocation > nucleus > nucleocytoplasmic transport > nuclear pore complex (NPC) > transmembrane ring > nucleoporin (GP210)
Species: Brassica oleracea
Database: MapMan bin assignment (PLAZA 5.0)
Identifier: 23.5.1.1.4.1
Parent bin: Protein translocation > nucleus > nucleocytoplasmic transport > nuclear pore complex (NPC) > transmembrane ring

Genes assigned to this bin (2):
- BolC2t08411H
- BolC6t37108H
